Organism: Podargus strigoides. Proteins placed by automatic annotation (unreviewed entries).

Sub-pathway: kynurenate from L-kynurenine
Step 1 of 2: kynurenine--oxoglutarate transaminase (EC 2.6.1.7); cysteine-S-conjugate beta-lyase (EC 4.4.1.13); kynurenine--glyoxylate transaminase (EC 2.6.1.63). Genes: Kyat3 (PODSTR_R02776, A0A7L4GXM4)
  L-kynurenine + 2-oxoglutarate = kynurenate + L-glutamate + H2O [RHEA:65560]
  an S-substituted L-cysteine + H2O = a thiol + pyruvate + NH4(+) [RHEA:18121]
  L-kynurenine + glyoxylate = kynurenate + glycine + H2O [RHEA:65896]
  3-hydroxy-L-kynurenine + glyoxylate = xanthurenate + glycine + H2O [RHEA:65900]

Pathway: L-kynurenine degradation (amino-acid degradation) in Podargus strigoides.
